EMBL GEMs Shewanella pealeana ATCC 700345: Valine, leucine, and isoleucine metabolism
Organism: Shewanella pealeana ATCC 700345
22 reactions and 20 genes.
The model file names no subsystems; reactions are grouped by the subsystem or pathway that their identifiers have in BiGG, VMH, KEGG or MetaCyc, so a group may be only a fragment of its pathway.

- H2O + (S)-3-Hydroxyisobutyryl-CoA -> Coenzyme A + H+ + 3-Hydroxy-2-methylpropanoate in the cytosol. 3-hydroxyisobutyryl-CoA hydrolase (EC 3.1.2.4), no gene assigned.
- Nicotinamide adenine dinucleotide + 3-Hydroxy-2-methylpropanoate -> H+ + Nicotinamide adenine dinucleotide - reduced + (S)-Methylmalonate semialdehyde in the cytosol. 3-hydroxyisobutyrate dehydrogenase (EC 1.1.1.35), encoded by WP_012156004.1.
- O2 + 2 Isobutyryl-CoA -> 2 H2O + 2 2-Methylprop-2-enoyl-CoA in the cytosol. Acyl CoA dehydrogenase  isobutyryl CoA (EC 1.3.99.2), encoded by WP_012155365.1 or WP_012156007.1.
- (R)-2,3-Dihydroxy-3-methylbutanoate -> 3-Methyl-2-oxobutanoate + H2O in the cytosol. Dihydroxy-acid dehydratase (2,3-dihydroxy-3-methylbutanoate) (EC 4.2.1.9), encoded by WP_012153617.1 or WP_012154700.1.
- 3-Methyl-2-oxobutanoate + Acetyl-CoA + H2O -> 3-Carboxy-3-hydroxy-4-methylpentanoate + Coenzyme A + H+ in the cytosol. 2-isopropylmalate synthase (EC 2.3.3.13), encoded by WP_012157020.1.
- 2-Isopropylmaleate + H2O <-> 3-Carboxy-3-hydroxy-4-methylpentanoate in the cytosol. 2-isopropylmalate hydratase (EC 4.2.1.33), encoded by WP_012157017.1 and WP_012157018.1.
- H2O + Nicotinamide adenine dinucleotide + L-Valine <-> 3-Methyl-2-oxobutanoate + H+ + Nicotinamide adenine dinucleotide - reduced + Ammonium in the cytosol. Valine dehydrogenase (EC 1.4.1.23, 1.4.1.9), encoded by WP_012155770.1.
- 2-Oxoglutarate + L-Valine <-> 3-Methyl-2-oxobutanoate + L-Glutamate in the cytosol. Valine transaminase (EC 2.6.1.6), encoded by WP_012153596.1 or WP_012153616.1.
- 3-Methyl-2-oxobutanoate + L-Alanine -> Pyruvate + L-Valine in the cytosol. Valine-pyruvate aminotransferase (EC 2.6.1.66), encoded by WP_012155861.1.
- 2-Oxobutanoate + H+ + Pyruvate -> (S)-2-Aceto-2-hydroxybutanoate + CO2 in the cytosol. 2-aceto-2-hydroxybutanoate synthase (EC 2.2.1.6), encoded by (WP_012153615.1 and WP_086024341.1) or (WP_012155152.1 and WP_012155153.1).
- (S)-2-Aceto-2-hydroxybutanoate + H+ + Nicotinamide adenine dinucleotide phosphate - reduced <-> (R)-2,3-Dihydroxy-3-methylpentanoate + Nicotinamide adenine dinucleotide phosphate in the cytosol. Ketol-acid reductoisomerase (2-Acetolactate) (EC 1.1.1.86), encoded by WP_012153613.1.
- (R)-2,3-Dihydroxy-3-methylpentanoate -> (S)-3-Methyl-2-oxopentanoate + H2O in the cytosol. Dihydroxy-acid dehydratase (2,3-dihydroxy-3-methylpentanoate) (EC 4.2.1.9), encoded by WP_012153617.1 or WP_012154700.1.
- 2-Oxoglutarate + L-Isoleucine <-> (S)-3-Methyl-2-oxopentanoate + L-Glutamate in the cytosol. Isoleucine transaminase (EC 2.6.1.42), encoded by WP_012153596.1 or WP_012153616.1.
- 2-Oxoglutarate + L-Leucine <-> 4-Methyl-2-oxopentanoate + L-Glutamate in the cytosol. Leucine transaminase (EC 2.6.1.67), encoded by WP_012153596.1.
- 4-Methyl-2-oxopentanoate + L-Glutamate -> 2-Oxoglutarate + L-Leucine in the cytosol. Leucine transaminase (irreversible) (EC 2.6.1.67), encoded by WP_012153616.1.
- H2O + L-Leucine + Nicotinamide adenine dinucleotide <-> 4-Methyl-2-oxopentanoate + H+ + Nicotinamide adenine dinucleotide - reduced + Ammonium in the cytosol. L leucine dehydrogenase (EC 1.4.1.9), encoded by WP_012155770.1.
- H+ + 2 Pyruvate -> (S)-2-Acetolactate + CO2 in the cytosol. Acetolactate synthase (EC 2.2.1.6), encoded by (WP_012153615.1 and WP_086024341.1) or (WP_012155152.1 and WP_012155153.1).
- (R)-2,3-Dihydroxy-3-methylbutanoate + Nicotinamide adenine dinucleotide phosphate <-> (S)-2-Acetolactate + H+ + Nicotinamide adenine dinucleotide phosphate - reduced in the cytosol. Ketol-acid reductoisomerase (2,3-dihydroxy-3-methylbutanoate) (EC 1.1.1.86), encoded by WP_012153613.1.
- 3-Carboxy-2-hydroxy-4-methylpentanoate + Nicotinamide adenine dinucleotide -> 3-Carboxy-4-methyl-2-oxopentanoate + H+ + Nicotinamide adenine dinucleotide - reduced in the cytosol. 3-isopropylmalate dehydrogenase (EC 1.1.1.85), encoded by WP_012157019.1.
- 3-Carboxy-4-methyl-2-oxopentanoate + H+ -> 4-Methyl-2-oxopentanoate + CO2 in the cytosol. 2-Oxo-4-methyl-3-carboxypentanoate decarboxylation (EC 1.1.1.85), encoded by WP_012157019.1 (can also be spontaneous).
- 3-Carboxy-2-hydroxy-4-methylpentanoate <-> 2-Isopropylmaleate + H2O in the cytosol. 3-isopropylmalate dehydratase (EC 4.2.1.33), encoded by WP_012157017.1 and WP_012157018.1.
- L-Threonine -> 2-Oxobutanoate + Ammonium in the cytosol. L-threonine deaminase (EC 4.3.1.19), encoded by WP_012153618.1 or WP_012154035.1.

Genes: WP_012153615.1, WP_086024341.1, WP_012155152.1, WP_012155153.1, WP_012155365.1, WP_012156007.1, WP_012153617.1, WP_012154700.1, WP_012156004.1, WP_012153596.1, WP_012153616.1, WP_012157019.1, WP_012157017.1, WP_012157018.1, WP_012157020.1, WP_012153613.1, WP_012155770.1, WP_012153618.1, WP_012154035.1, WP_012155861.1